# OGLUM08G25470 targets (part 7 of 7)

Organism: Oryza glumaepatula
Source: PlantRegMap
Method: promoter scan with the factor's binding motif, no further support

Genes with the motif in their promoter, continued:
OGLUM05G17390, OGLUM02G11540, OGLUM09G18960, OGLUM04G20710, OGLUM09G00570, OGLUM05G06380, OGLUM11G11420, OGLUM08G07350, OGLUM02G15740, OGLUM05G22670, OGLUM03G02480, OGLUM01G11040, OGLUM02G19290, OGLUM01G07160, EPlOGLuG00000000725, OGLUM12G09940, OGLUM06G09210, OGLUM11G10520, OGLUM02G20260, OGLUM01G23430, OGLUM06G19770, OGLUM01G14800, OGLUM05G03590, OGLUM05G26520, OGLUM12G03120,
OGLUM01G04170, OGLUM08G01570, OGLUM11G18960, OGLUM07G01460, OGLUM03G27380, OGLUM01G06730, OGLUM07G06700, OGLUM04G25420, OGLUM08G18230, OGLUM05G01730, OGLUM04G15130, OGLUM05G17810, OGLUM03G03730, OGLUM10G04100, OGLUM01G07380, OGLUM06G05610, OGLUM05G09200, OGLUM02G38240, OGLUM03G23170, OGLUM01G46570, OGLUM12G08590, OGLUM03G39050, OGLUM06G07670, OGLUM08G20040, OGLUM01G46590,
OGLUM04G16820, OGLUM07G19000, OGLUM08G18620, OGLUM01G23080, OGLUM12G06450, OGLUM03G01500, OGLUM09G03700, OGLUM02G33300, OGLUM12G19380, OGLUM05G15630, OGLUM10G06710, OGLUM04G24640, OGLUM06G02490, OGLUM03G36220, OGLUM12G03620, OGLUM05G23530, OGLUM04G23410, OGLUM07G09040, OGLUM11G17800, OGLUM06G24460, OGLUM02G00850, OGLUM07G19790, EPlOGLuG00000001705, OGLUM02G23960, OGLUM02G17830,
OGLUM08G09540, OGLUM03G18330, OGLUM01G07280, OGLUM01G10860, OGLUM09G01780, OGLUM11G01120, OGLUM06G29210, OGLUM03G17800, OGLUM08G16030, OGLUM04G12880, OGLUM01G21440, OGLUM05G17190, OGLUM02G02590, OGLUM01G16350, OGLUM08G24590, OGLUM04G10400, OGLUM05G07190, OGLUM07G21380, OGLUM10G09550, OGLUM09G16150, OGLUM07G12910, OGLUM06G07820, OGLUM01G38360, OGLUM04G11220, OGLUM08G10890,
OGLUM06G10050, OGLUM03G13000, OGLUM01G00540, OGLUM01G34380, OGLUM10G02450, OGLUM08G12130, OGLUM07G23480, OGLUM07G03050, OGLUM06G21460, OGLUM06G20970, OGLUM01G16980, OGLUM01G13510, OGLUM02G07430, OGLUM11G12770, OGLUM07G13360, OGLUM08G23890, OGLUM12G12900, OGLUM05G21770, OGLUM01G15650, OGLUM11G17480, OGLUM09G18120, OGLUM12G17600, OGLUM01G44660, OGLUM04G05130, OGLUM05G04680,
OGLUM11G14550, OGLUM09G17820, OGLUM05G28390, OGLUM06G19560, OGLUM08G19870, OGLUM04G10030, OGLUM12G10020, OGLUM10G00960, OGLUM03G01010, OGLUM01G12440, OGLUM02G31170, OGLUM07G10610, OGLUM06G13530, OGLUM03G06260, OGLUM06G00640, OGLUM01G33540, OGLUM04G27480, OGLUM01G42100, OGLUM03G26890, OGLUM11G00200, OGLUM05G10070, OGLUM04G10310, OGLUM06G12790, OGLUM07G11830, OGLUM09G06430,
OGLUM03G29220, OGLUM10G14920, OGLUM08G17250, OGLUM06G13810, OGLUM01G33300, OGLUM02G06650, OGLUM08G19020, OGLUM11G08760, EPlOGLuG00000003275, OGLUM08G20050, OGLUM12G09330, OGLUM05G22420, OGLUM01G41170, OGLUM12G01460, OGLUM02G27970, OGLUM11G02960, OGLUM05G14890, OGLUM12G01600, OGLUM04G19360, OGLUM02G36260, OGLUM10G15970, OGLUM02G01740, OGLUM01G21530, OGLUM09G17550, OGLUM07G09830,
OGLUM03G07620, OGLUM07G21470, OGLUM01G07070, OGLUM04G27460, OGLUM03G39810, OGLUM10G12960, OGLUM03G05950, OGLUM06G21230, OGLUM03G35740, OGLUM01G10260, OGLUM08G18810, OGLUM09G01500, OGLUM08G10510, OGLUM04G12700, OGLUM03G41280, OGLUM03G05070, OGLUM03G29860, OGLUM08G25570, OGLUM12G20640, OGLUM03G41570, OGLUM06G25240, OGLUM04G06480, OGLUM07G14550, OGLUM09G10840, OGLUM06G12450,
OGLUM08G08380, OGLUM04G05990, OGLUM08G21110, OGLUM01G06700, OGLUM11G14790, OGLUM02G14000, OGLUM09G10300, OGLUM11G03230, OGLUM06G16120, OGLUM08G00710, OGLUM12G20950, OGLUM01G32330, OGLUM05G13860, OGLUM06G25170, OGLUM08G10620, OGLUM03G15690, OGLUM07G18680, EPlOGLuG00000002421, OGLUM02G05410, OGLUM02G36740, OGLUM03G27770, OGLUM03G01050, OGLUM03G17230, OGLUM03G23520, OGLUM01G41200,
OGLUM10G15960, OGLUM03G27400, OGLUM02G07850, OGLUM10G12860, OGLUM02G33700, OGLUM06G15140, OGLUM03G37480, OGLUM02G12300, OGLUM03G16820, EPlOGLuG00000002789, OGLUM02G29890, OGLUM08G17970, OGLUM08G16640, OGLUM05G06410, OGLUM03G25360, OGLUM03G32400, OGLUM03G40020, OGLUM03G22980, OGLUM06G24570, OGLUM06G10810, OGLUM04G08490, OGLUM09G09970, OGLUM07G13200, OGLUM08G20970, OGLUM03G33030,
OGLUM09G15510, OGLUM11G15210, OGLUM04G26700, OGLUM07G04970, OGLUM06G29800, OGLUM02G16900, OGLUM11G10060, OGLUM06G05390, OGLUM03G40850, OGLUM04G15550, OGLUM05G15720, OGLUM12G22080, OGLUM04G20590, OGLUM01G23270, OGLUM04G11760, OGLUM01G11360, OGLUM03G26630, OGLUM01G13300, OGLUM03G35500, OGLUM08G13770, OGLUM05G06090, OGLUM03G17860, OGLUM04G25680, OGLUM09G10680, OGLUM12G15110,
OGLUM02G22810, OGLUM03G36820, OGLUM10G07030, OGLUM06G02530, OGLUM12G13600, OGLUM08G12000, OGLUM03G23880, OGLUM08G17980, OGLUM12G00770, OGLUM03G03790, OGLUM03G30270, OGLUM03G16960, OGLUM08G18390, OGLUM05G22250, OGLUM05G10770, OGLUM07G07580, OGLUM06G03590, OGLUM10G06580, EPlOGLuG00000002972, OGLUM05G27780, OGLUM02G08610, OGLUM02G24090, OGLUM03G39330, OGLUM07G23950, OGLUM10G12310,
OGLUM02G22150, OGLUM05G20280, OGLUM06G27870, OGLUM02G34010, OGLUM02G10650, OGLUM06G10450, OGLUM08G07390, OGLUM10G11010, OGLUM04G27580, OGLUM12G16400, OGLUM03G10870, OGLUM02G09960, OGLUM12G00460, OGLUM12G15070, OGLUM03G24690, OGLUM08G22080, OGLUM11G22760, OGLUM06G25490, OGLUM12G01280, OGLUM03G40960, OGLUM08G15980, OGLUM08G07720, OGLUM03G37300, OGLUM02G04790, OGLUM06G09300,
OGLUM05G02720, OGLUM03G40330, OGLUM02G02120, OGLUM02G21100, OGLUM02G02380, OGLUM01G45200, OGLUM09G00770, OGLUM11G22040, OGLUM04G20420, OGLUM05G19240, OGLUM03G39520, OGLUM09G07980, OGLUM06G14050, OGLUM01G28670, OGLUM10G03590, OGLUM01G47670, EPlOGLuG00000002374, OGLUM09G18510, OGLUM01G06120, OGLUM03G05040, OGLUM01G28970, OGLUM09G08030, OGLUM01G06000, OGLUM01G12370, OGLUM06G16860,
OGLUM07G25870, OGLUM02G39330, OGLUM05G07280, OGLUM02G19020, OGLUM03G10890, OGLUM01G16430, OGLUM02G39670, OGLUM04G26340, OGLUM10G01920, OGLUM09G00900, OGLUM05G06700, OGLUM01G37150, OGLUM04G16390, OGLUM09G19840, OGLUM05G11430, EPlOGLuG00000001022, OGLUM07G07310, OGLUM08G21720, OGLUM07G08230, OGLUM04G06600, OGLUM12G04140, OGLUM02G14070, OGLUM02G06750, OGLUM11G07350, OGLUM08G12170,
OGLUM08G07510, OGLUM10G12400, OGLUM06G12280, OGLUM08G15760, OGLUM01G17110, OGLUM08G01330, OGLUM01G11740, OGLUM03G29150, OGLUM06G27350, OGLUM02G37040, OGLUM03G34390, OGLUM02G03770, OGLUM01G09980, OGLUM07G22500, OGLUM04G04960, OGLUM06G01010, OGLUM12G10620, OGLUM03G17730, OGLUM02G19790, OGLUM07G16430, OGLUM05G12540, OGLUM07G15580, OGLUM10G12270, OGLUM07G22010, OGLUM10G17760,
OGLUM01G11110, OGLUM07G07140, OGLUM08G05010, OGLUM09G20070, OGLUM09G01060, OGLUM06G04310, OGLUM02G38770, OGLUM10G16250, OGLUM01G32860, OGLUM01G46280, EPlOGLuG00000002258, OGLUM05G20050, OGLUM01G28470, OGLUM10G02520, OGLUM03G15990, OGLUM09G01600, OGLUM09G04590, OGLUM06G20130, OGLUM04G04910, OGLUM02G08340, OGLUM08G20940, OGLUM10G18670, OGLUM12G09670, OGLUM03G07890, OGLUM07G09500,
OGLUM03G27060, OGLUM01G08610, OGLUM06G27480, OGLUM01G21190, OGLUM08G07310, OGLUM03G32020, OGLUM03G11220, OGLUM01G42620, OGLUM01G24340, OGLUM05G20300, OGLUM03G32040, OGLUM01G18480, OGLUM04G03350, OGLUM04G03910, OGLUM09G10710, OGLUM03G19120, OGLUM08G23210, OGLUM01G20690, EPlOGLuG00000000283, OGLUM01G42110, OGLUM07G16010, OGLUM02G08140, OGLUM10G10680, EPlOGLuG00000000486, OGLUM12G15960,
OGLUM01G23740, OGLUM12G10270, OGLUM01G39380, OGLUM02G24720, OGLUM05G14150, OGLUM02G23940, OGLUM01G05800, OGLUM08G14530, OGLUM02G34330, OGLUM06G19760, OGLUM05G06240, OGLUM11G10750, OGLUM11G03660, OGLUM12G11940, OGLUM09G08150, OGLUM06G05230, OGLUM03G16200, OGLUM01G26970, OGLUM08G05100, OGLUM11G05480, OGLUM02G18720, OGLUM03G14930, OGLUM07G02250, OGLUM10G18910, OGLUM01G12650,
EPlOGLuG00000003558, OGLUM02G19780, OGLUM02G02160, OGLUM01G47580, OGLUM12G08460, OGLUM12G06590, OGLUM06G15290, OGLUM05G11450, OGLUM09G11030, OGLUM04G05210, OGLUM07G06270, OGLUM01G06530, OGLUM12G03070, OGLUM12G13310, OGLUM05G26560, OGLUM07G04880, OGLUM05G15550, OGLUM05G25110, OGLUM04G06370, OGLUM04G20490, OGLUM02G23800, OGLUM12G11000, EPlOGLuG00000000894, OGLUM06G24630, OGLUM05G28120,
OGLUM01G45220, EPlOGLuG00000002929, OGLUM04G06760, OGLUM05G14260, OGLUM03G38230, OGLUM07G20690, OGLUM01G05750, OGLUM06G05440, OGLUM09G04570, OGLUM07G00950, OGLUM10G16580, OGLUM03G07610, OGLUM12G04510, OGLUM09G18880, OGLUM03G33310, OGLUM02G13870, OGLUM02G00280, OGLUM04G18740, OGLUM03G36330, OGLUM05G22190, OGLUM05G25730, OGLUM04G02690, OGLUM10G10580, OGLUM07G27050, OGLUM11G04240,
OGLUM03G28310, OGLUM09G14270, OGLUM03G10710, OGLUM01G05720, OGLUM05G08780, OGLUM08G03730, OGLUM03G24700, OGLUM08G09200, OGLUM06G13910, OGLUM05G27170, OGLUM03G38860, OGLUM02G33670, OGLUM11G09130, OGLUM03G20700, EPlOGLuG00000003415, OGLUM02G39090, OGLUM01G35790, OGLUM02G12940, OGLUM11G22090, OGLUM03G07030, OGLUM03G36090, OGLUM01G50130, OGLUM12G19530, OGLUM12G19260, OGLUM08G01870,
OGLUM07G06330, OGLUM06G21500, OGLUM10G01890, OGLUM11G19580, OGLUM08G08280, OGLUM05G17470, OGLUM02G24700, OGLUM01G44940, OGLUM01G25100, OGLUM10G03420, OGLUM10G09670, OGLUM07G06320, OGLUM10G18180, OGLUM06G05840, EPlOGLuG00000000294, OGLUM08G24870, OGLUM01G06830, OGLUM01G49640, OGLUM03G41240, OGLUM09G17800, OGLUM11G04550, OGLUM12G09140, OGLUM03G16210, OGLUM10G00130, OGLUM03G36750,
OGLUM04G08140, OGLUM08G20010, OGLUM07G23190, OGLUM11G13610, OGLUM11G14730, OGLUM03G20120, OGLUM09G12620, OGLUM03G15180, OGLUM04G23430, OGLUM06G04920, OGLUM01G13600, OGLUM02G17910, OGLUM08G07250, OGLUM11G04230, OGLUM03G33640, OGLUM01G50290, OGLUM05G07170, OGLUM06G06580, OGLUM02G18760, OGLUM11G01020, OGLUM12G19720, OGLUM04G20010, OGLUM03G01810, OGLUM03G27030, OGLUM11G22310,
OGLUM10G02630, OGLUM06G27920, OGLUM09G16630, OGLUM12G16370, OGLUM06G21690, OGLUM08G22500, OGLUM05G02100, OGLUM10G00190, OGLUM03G34340, OGLUM01G12390, OGLUM02G23970, OGLUM04G15310, OGLUM03G11990, OGLUM01G10490, OGLUM01G25640, OGLUM03G39610, OGLUM01G09300, OGLUM07G21230, OGLUM08G23750, OGLUM05G00210, OGLUM04G11590, OGLUM02G10540, OGLUM08G05470, OGLUM05G17710, OGLUM08G12620,
OGLUM09G14680, OGLUM09G10230, OGLUM01G38970, OGLUM11G15850, OGLUM03G39990, OGLUM08G06850, OGLUM05G19600, EPlOGLuG00000000261, OGLUM02G15900, OGLUM11G16160, EPlOGLuG00000003408, OGLUM02G29420, OGLUM05G17310, OGLUM01G15790, OGLUM01G24060, OGLUM03G36150, OGLUM06G21930, OGLUM04G00860, OGLUM01G39590, OGLUM05G10550, OGLUM05G10250, OGLUM03G25820, OGLUM07G15920, OGLUM10G13600, OGLUM06G06480,
OGLUM12G17480, OGLUM02G23170, OGLUM06G01720, OGLUM01G33060, EPlOGLuG00000000568, OGLUM03G04140, OGLUM10G07790, OGLUM01G21020, OGLUM02G36350, OGLUM03G05570, OGLUM07G06920, OGLUM03G22450, OGLUM02G27280, OGLUM08G20530, OGLUM02G18050, OGLUM02G01450, OGLUM06G03260, OGLUM09G08910, OGLUM08G08230, OGLUM02G38760, OGLUM08G01230, OGLUM02G34270, OGLUM12G14060, OGLUM10G12730, OGLUM02G10940,
OGLUM06G13140, OGLUM02G07270, OGLUM07G21150, OGLUM03G14450, OGLUM01G35570, OGLUM03G15130, OGLUM02G23900, OGLUM08G05980, OGLUM08G16740, OGLUM06G04770, OGLUM12G17090, OGLUM01G43270, OGLUM12G14910, OGLUM01G26560, OGLUM07G09750, OGLUM07G25310, OGLUM02G16440, OGLUM11G06830, OGLUM09G09150, OGLUM07G23820, OGLUM01G34480, OGLUM06G25500, OGLUM03G37080, OGLUM09G05040, OGLUM08G02770,
OGLUM05G26720, OGLUM02G29340, OGLUM01G09060, OGLUM04G05480, OGLUM08G20280, OGLUM11G19410, OGLUM05G20640, OGLUM02G02510, OGLUM07G20800, OGLUM12G10860, OGLUM03G35250, OGLUM04G00730, OGLUM11G09110, OGLUM02G18910, OGLUM07G14440, EPlOGLuG00000001127, OGLUM11G17070, OGLUM06G05640, OGLUM01G34180, OGLUM03G17050, OGLUM05G16050, OGLUM12G00490, OGLUM10G03690, OGLUM09G06190, OGLUM02G31350,
EPlOGLuG00000000278, OGLUM01G04040, OGLUM01G40950, OGLUM09G10590, OGLUM04G16080, OGLUM05G17230, OGLUM03G12900, OGLUM01G30750, OGLUM03G02110, OGLUM01G34000, OGLUM08G04140, EPlOGLuG00000002714, OGLUM07G20230, OGLUM09G09500, OGLUM07G03020, OGLUM04G07850, OGLUM05G27450, OGLUM02G13070, OGLUM05G19820, OGLUM03G06950, OGLUM01G32710, OGLUM07G18700, OGLUM03G33530, OGLUM01G06810, OGLUM06G18520,
OGLUM02G09420, OGLUM02G33240, OGLUM01G15360, OGLUM03G02740, OGLUM04G30420, OGLUM02G30660, OGLUM10G08090, OGLUM06G06890, OGLUM01G30250, OGLUM03G41260, OGLUM02G22750, OGLUM10G09020, EPlOGLuG00000002468, OGLUM02G34690, OGLUM08G23720, OGLUM11G20460, EPlOGLuG00000003212, OGLUM05G12420, OGLUM10G11220, OGLUM03G24470, OGLUM12G20700, OGLUM02G05830, OGLUM01G35310, OGLUM08G16950, OGLUM06G02100,
OGLUM05G07640, OGLUM02G18120, OGLUM05G15610, OGLUM04G07260, OGLUM11G00910, OGLUM03G35850, OGLUM02G22600, OGLUM09G02450, OGLUM05G29620, OGLUM01G05170, OGLUM01G16040, OGLUM08G09550, OGLUM12G19170, OGLUM03G24280, OGLUM09G13340, OGLUM03G02040, OGLUM07G03290, OGLUM07G15510, OGLUM07G10430, OGLUM02G28840, OGLUM05G26270, OGLUM04G09310, OGLUM02G06590, OGLUM11G06410, OGLUM05G18450,
OGLUM04G15150, OGLUM10G13430, OGLUM02G04960, EPlOGLuG00000000031, OGLUM02G24980, OGLUM04G17160, OGLUM05G27440, OGLUM04G30840, OGLUM03G32550, OGLUM02G17660, OGLUM09G07370, OGLUM07G17670, OGLUM08G13240, OGLUM04G29250, OGLUM08G00600, OGLUM07G24210, OGLUM03G34540, OGLUM11G04690, OGLUM08G02810, OGLUM08G11740, OGLUM02G03560, OGLUM12G16570, OGLUM07G24260, OGLUM02G37700, OGLUM01G08500,
OGLUM10G08460, OGLUM01G11810, OGLUM05G02420, OGLUM08G18130, OGLUM11G20500, OGLUM05G29240, OGLUM10G08480, OGLUM06G28810, OGLUM04G13960, OGLUM02G00030, OGLUM07G11750, OGLUM04G26650, OGLUM01G10680, OGLUM07G05770, OGLUM02G19760, OGLUM07G11210, OGLUM09G07310, OGLUM04G06910, OGLUM01G29620, OGLUM02G07810, OGLUM03G29410, OGLUM01G44840, OGLUM01G02300, OGLUM09G08320, OGLUM02G11110,
OGLUM12G00320, OGLUM01G18310, OGLUM10G13890, OGLUM05G03150, OGLUM03G39800, OGLUM04G09060, OGLUM12G15940, OGLUM04G04250, OGLUM01G11290, OGLUM03G40510, OGLUM03G06920, OGLUM08G23520, OGLUM03G04250, OGLUM04G00470, OGLUM05G14630, OGLUM05G26570, OGLUM01G42850, OGLUM01G28060, OGLUM10G12810, OGLUM01G13210, OGLUM08G20060, OGLUM01G06550, OGLUM01G02830, OGLUM05G24930, OGLUM06G02480,
EPlOGLuG00000000588, OGLUM03G24880, OGLUM06G08210, OGLUM03G29180, OGLUM06G13090, OGLUM03G04910, OGLUM06G07810, OGLUM01G18320, OGLUM02G25480, OGLUM12G17730, OGLUM04G23270, OGLUM06G04890, OGLUM07G24140, OGLUM04G03360, OGLUM09G21200, OGLUM03G33510, OGLUM03G27140, OGLUM01G15520, OGLUM05G07920, OGLUM07G18130, OGLUM04G04040, OGLUM01G03390, OGLUM05G28150, OGLUM12G19940, OGLUM01G14170,
OGLUM05G09970, OGLUM06G01760, OGLUM11G20750, OGLUM02G14120, OGLUM02G16230, OGLUM03G33980, OGLUM03G28670, OGLUM08G12190, OGLUM04G27630, OGLUM07G03460, OGLUM06G21770, OGLUM02G07360, EPlOGLuG00000002156, OGLUM03G37770, OGLUM12G01840, OGLUM11G00610, OGLUM02G29100, OGLUM01G08370, OGLUM09G19880, OGLUM03G11070, OGLUM12G20460, OGLUM05G17430, OGLUM12G05500, OGLUM11G21730, OGLUM08G01880,
OGLUM09G05840, OGLUM07G25320, OGLUM01G10150, OGLUM01G33980, OGLUM05G03490, OGLUM02G37560, OGLUM06G19340, OGLUM06G19150, OGLUM10G03230, OGLUM03G14720, OGLUM04G11370, OGLUM07G26890, OGLUM01G48730, OGLUM02G07550, OGLUM11G04760, OGLUM06G29440, OGLUM02G09830, OGLUM11G19660, OGLUM04G24620, OGLUM10G00090, OGLUM04G22360, OGLUM02G30230, OGLUM02G39180, OGLUM05G26390, OGLUM07G06040,
OGLUM01G46890, OGLUM09G21100, OGLUM11G13920, OGLUM08G00360, OGLUM08G15390, OGLUM01G29950, OGLUM05G08950, OGLUM01G21090, OGLUM10G02580, OGLUM11G19480, OGLUM03G34460, OGLUM11G13410, OGLUM03G14070, OGLUM02G02150, OGLUM04G05430, OGLUM07G21530, OGLUM09G19140, OGLUM05G29570, OGLUM09G06890, OGLUM02G08160, OGLUM06G09280, OGLUM03G24240, OGLUM12G00380, OGLUM02G34500, OGLUM11G13320,
OGLUM05G18520, OGLUM11G02280, OGLUM09G15600, OGLUM01G35040, OGLUM01G32280, OGLUM11G21590, OGLUM01G40230, OGLUM01G26070, OGLUM12G17610, OGLUM01G44170, OGLUM01G15540, OGLUM03G32270, OGLUM02G02790, OGLUM01G45440, OGLUM04G13780, OGLUM04G14540, OGLUM07G16380, OGLUM05G01560, OGLUM01G43680, OGLUM11G10340, OGLUM02G37050, OGLUM01G33340, OGLUM04G06000, OGLUM10G16790, EPlOGLuG00000000098,
OGLUM07G16160, OGLUM03G03300, OGLUM03G40550, OGLUM01G22730, EPlOGLuG00000002914, OGLUM02G32710, OGLUM08G05060, OGLUM07G07020, OGLUM02G32340, OGLUM07G12060, OGLUM03G20790, OGLUM06G24820, OGLUM06G21300, OGLUM03G07760, OGLUM11G15540, OGLUM04G16770, OGLUM02G16540, OGLUM08G01380, OGLUM07G15800, OGLUM01G30050, OGLUM03G40620, OGLUM02G26260, OGLUM11G03730, OGLUM01G02820, OGLUM12G14750,
OGLUM04G28020, OGLUM11G00050, OGLUM09G07700, OGLUM06G20930, OGLUM09G05900, OGLUM01G17350, OGLUM04G17010, OGLUM06G15910, OGLUM04G10330, OGLUM03G28500, OGLUM08G12110, OGLUM07G15440, OGLUM04G15100, OGLUM06G08400, OGLUM02G06640, OGLUM03G03630, OGLUM03G16990, OGLUM02G37380, OGLUM01G46240, OGLUM04G09500, OGLUM04G21140, OGLUM05G04400, EPlOGLuG00000000621, OGLUM04G25330, OGLUM04G20210,
EPlOGLuG00000000236, OGLUM08G23290, OGLUM06G11180, OGLUM11G22800, OGLUM08G21050, OGLUM11G19160, OGLUM06G00660, EPlOGLuG00000001219, OGLUM03G26480, OGLUM09G12220, OGLUM07G27410, OGLUM07G05960, OGLUM01G08800, OGLUM02G15060, OGLUM12G06980, OGLUM07G01510, OGLUM09G07930, OGLUM07G09550, OGLUM07G20190, OGLUM09G03720, OGLUM06G08490, OGLUM01G33610, OGLUM03G38930, OGLUM03G36180, OGLUM03G35720,
OGLUM05G04490, OGLUM01G29580, OGLUM01G13200, OGLUM10G05940, OGLUM01G24620, OGLUM08G14830, OGLUM03G00110, OGLUM02G00970, OGLUM06G17340, OGLUM07G04770, OGLUM07G15870, OGLUM01G40720, OGLUM04G30140, OGLUM06G26980, OGLUM01G38730, OGLUM02G07860, OGLUM08G11430, OGLUM02G31500, OGLUM11G11180, OGLUM04G25180, OGLUM05G16180, OGLUM02G38000, OGLUM06G28450, OGLUM12G15920, OGLUM01G08680,
OGLUM06G18090, OGLUM01G48000, OGLUM06G24170, OGLUM04G25360, OGLUM10G01820, OGLUM01G22190, OGLUM12G00020, OGLUM08G09850, OGLUM05G03240, OGLUM07G17490, OGLUM07G05760, OGLUM03G14700, OGLUM12G20510, OGLUM02G01290, OGLUM02G24310, OGLUM09G11860, OGLUM12G21630, OGLUM04G00740, OGLUM01G17160, OGLUM05G28610, OGLUM01G43580, OGLUM08G13250, OGLUM01G19790, OGLUM05G03500, OGLUM01G12910,
OGLUM09G11270, OGLUM04G01560, OGLUM05G10210, OGLUM05G24970, OGLUM12G11300, OGLUM06G04650, OGLUM04G10540, OGLUM04G20080, OGLUM05G03080, OGLUM01G15150, OGLUM10G19440, OGLUM02G19980, OGLUM04G17940, OGLUM02G32400, OGLUM06G17950, OGLUM10G13690, OGLUM03G04870, OGLUM11G03560, OGLUM05G12940, OGLUM11G18060, OGLUM05G00680, OGLUM03G17940, OGLUM04G12460, OGLUM11G02980, OGLUM09G03580,
OGLUM01G45300, OGLUM02G27130, OGLUM03G36990, OGLUM12G01260, OGLUM05G01550, OGLUM04G04710, OGLUM08G04190, OGLUM04G08170, OGLUM01G20860, OGLUM01G50170, OGLUM02G22020, OGLUM02G02500, OGLUM02G03180, OGLUM05G05380, OGLUM05G03900, OGLUM09G11470, OGLUM07G01330, OGLUM08G15520, OGLUM04G00500, OGLUM04G05610, OGLUM02G19170, OGLUM04G04740, OGLUM01G17500, OGLUM02G39060, OGLUM08G18010,
OGLUM11G22130, OGLUM04G19450, OGLUM01G48280, OGLUM05G15080, OGLUM08G04960, OGLUM05G19890, OGLUM03G05700, OGLUM05G15830, OGLUM05G02120, OGLUM07G05790, OGLUM04G17330, OGLUM04G01970, OGLUM04G01240, OGLUM04G11920, OGLUM08G23760, OGLUM09G14870, OGLUM03G11170, OGLUM11G06290, OGLUM06G27410, OGLUM09G09940, OGLUM08G09720, OGLUM01G38410, OGLUM01G40060, OGLUM11G04140, OGLUM12G02950,
OGLUM11G15950, OGLUM03G18030, OGLUM08G19710, OGLUM02G01880, OGLUM01G40920, OGLUM06G23020, OGLUM03G31420, OGLUM07G22750, OGLUM04G06610, OGLUM02G11300, OGLUM04G29660, OGLUM01G31330, OGLUM11G08090, OGLUM02G25310, OGLUM12G19540, OGLUM01G06760, OGLUM12G00190, OGLUM05G04510, OGLUM10G10540, OGLUM01G45480, OGLUM09G03400, OGLUM01G10420, OGLUM01G18600, OGLUM02G39170, OGLUM02G16190,
OGLUM06G23730, OGLUM07G18930, OGLUM11G03750, OGLUM01G32160, OGLUM02G09350, OGLUM03G20730, OGLUM07G02280, OGLUM06G25470, OGLUM11G11990, OGLUM05G06670, OGLUM02G28870, OGLUM04G00870, OGLUM02G31370, OGLUM03G04160, OGLUM05G00650, OGLUM11G12560, OGLUM03G28790, OGLUM04G13390, OGLUM11G07800, OGLUM02G32570, OGLUM05G14410, OGLUM07G09160, OGLUM05G11890, OGLUM10G17980, OGLUM11G02120,
OGLUM05G23830, OGLUM12G16480, OGLUM05G20930, OGLUM11G12110, OGLUM02G32330, OGLUM05G05060, OGLUM02G01020, OGLUM09G20690, OGLUM01G03100, OGLUM01G40070, OGLUM01G12150, OGLUM10G15520, OGLUM12G13230, OGLUM01G07820, OGLUM06G26040, OGLUM01G11440, OGLUM01G11390, OGLUM11G07610, OGLUM07G18110, OGLUM04G11110, OGLUM08G00110, OGLUM05G08740, OGLUM07G03280, OGLUM08G19150, OGLUM03G40970,
OGLUM05G03030, OGLUM06G17840, EPlOGLuG00000002961, OGLUM07G00620, OGLUM05G15750, OGLUM08G07070, OGLUM03G10170, OGLUM12G16410, OGLUM01G24130, OGLUM01G16180, OGLUM01G42480, OGLUM02G39740, OGLUM10G16010, OGLUM08G22050, OGLUM12G04520, OGLUM07G15460, OGLUM05G15320, OGLUM10G10530, OGLUM10G08620, OGLUM02G38100, OGLUM07G25650, OGLUM04G19270, OGLUM07G17870, OGLUM02G11450, OGLUM10G13070,
OGLUM02G37910, OGLUM05G14280, OGLUM03G07940, OGLUM01G08320, OGLUM10G09830, OGLUM08G19420, OGLUM02G02600, OGLUM04G21770, OGLUM03G25340, OGLUM04G10480, OGLUM07G07510, OGLUM05G01590, OGLUM02G26960, OGLUM09G10690, OGLUM01G28080, OGLUM10G06270, OGLUM02G05690, OGLUM03G41740, OGLUM08G03040, OGLUM07G20960, OGLUM04G03800, OGLUM06G21980, OGLUM03G07300, OGLUM08G14960, OGLUM05G20860,
OGLUM10G06280, OGLUM03G29260, OGLUM08G10750, OGLUM07G22950, OGLUM04G18530, OGLUM01G03380, OGLUM10G18620, OGLUM04G13340, OGLUM02G11380, OGLUM04G29980, OGLUM03G14370, OGLUM02G27670, OGLUM02G13320, OGLUM03G02420, OGLUM07G16900, OGLUM04G25800, OGLUM03G07630, OGLUM10G01700, OGLUM06G16880, OGLUM12G10490, OGLUM02G10470, OGLUM07G02580, OGLUM01G45110, OGLUM03G03150, OGLUM07G13570,
OGLUM09G08560, OGLUM07G09470, OGLUM02G29480, OGLUM09G14780, OGLUM01G02380, OGLUM01G50250, OGLUM09G17250, OGLUM01G33890, OGLUM05G04830, OGLUM11G13230, OGLUM11G10970, OGLUM04G01830, OGLUM08G11330, OGLUM01G19630, OGLUM01G22350, OGLUM11G02430, OGLUM07G20710, OGLUM06G20710, OGLUM09G09720, OGLUM02G02960, OGLUM04G10320, OGLUM08G10000, OGLUM07G16270, OGLUM11G01540, OGLUM11G01780,
OGLUM02G00200, OGLUM06G20330, OGLUM03G29190, OGLUM01G17020, OGLUM09G03690, OGLUM10G14800, OGLUM06G22640, OGLUM06G28380, EPlOGLuG00000001554, OGLUM10G01870, OGLUM01G31070, OGLUM07G11500, OGLUM07G15390, OGLUM01G15120, OGLUM02G05840, OGLUM08G22920, OGLUM06G19040, OGLUM12G04090, OGLUM03G14270, OGLUM02G12990, OGLUM12G08250, OGLUM03G19490, OGLUM05G26960, OGLUM06G24080, OGLUM12G13420,
OGLUM07G25670, OGLUM07G26730, OGLUM03G35830, OGLUM04G22490, OGLUM09G19410, OGLUM06G08850, OGLUM03G25330, OGLUM04G10130, OGLUM03G31660, OGLUM12G19570, OGLUM12G16990, OGLUM08G08730, OGLUM03G15300, OGLUM09G16700, OGLUM10G14220, OGLUM09G14540, OGLUM01G19130, OGLUM02G38660, OGLUM11G03470, OGLUM03G29320, OGLUM06G12290, OGLUM03G38150, OGLUM11G22940, OGLUM05G25280, OGLUM12G07450,
OGLUM03G28220, OGLUM10G04090, OGLUM03G14330, OGLUM05G13550, OGLUM01G00250, OGLUM11G04750, OGLUM03G02290, OGLUM02G35970, OGLUM04G02620, OGLUM06G27610, OGLUM04G07560, OGLUM02G23050, OGLUM03G37970, OGLUM12G05000, OGLUM04G14410, OGLUM04G18450, OGLUM01G16670, OGLUM09G00510, OGLUM03G16440, OGLUM04G00790, OGLUM07G23880, OGLUM06G05430, OGLUM06G19440, OGLUM11G18810, OGLUM10G15730,
OGLUM07G03160, OGLUM09G14820, OGLUM03G19460, OGLUM03G21010, OGLUM07G05410, OGLUM03G38110, OGLUM07G06060, OGLUM04G14400, OGLUM01G24980, OGLUM01G11630, OGLUM03G14530, OGLUM04G03970, OGLUM10G04570, OGLUM07G16390, OGLUM11G16880, OGLUM02G20700, OGLUM11G14150, OGLUM03G36380, OGLUM08G23340, OGLUM02G15710, OGLUM09G16990, OGLUM08G15730, OGLUM01G12280, OGLUM10G06900, OGLUM01G04380,
OGLUM09G06400, OGLUM05G23700, OGLUM06G09060, OGLUM02G10810, OGLUM09G05470, OGLUM01G21730, OGLUM05G21220, OGLUM01G06940, OGLUM08G20090, OGLUM03G29570, OGLUM04G04430, OGLUM06G11920, OGLUM06G23240, OGLUM04G26570, OGLUM02G08510, OGLUM10G13480, OGLUM03G14680, OGLUM11G06120, OGLUM12G09650, OGLUM02G24910, OGLUM01G17460, OGLUM03G25460, OGLUM12G19920, OGLUM02G29660, OGLUM03G11430,
OGLUM01G34500, OGLUM05G15940, OGLUM02G03330, OGLUM03G01850, OGLUM05G17280, OGLUM07G06480, EPlOGLuG00000002755, OGLUM07G11790, OGLUM06G21650, OGLUM12G18230, OGLUM02G00310, OGLUM01G18250, OGLUM02G31510, OGLUM02G09090, OGLUM01G45880, OGLUM09G07670, OGLUM07G19400, OGLUM03G01260, OGLUM11G00800, OGLUM04G03230, OGLUM07G00100, OGLUM04G11980, OGLUM06G23320, OGLUM05G20380, OGLUM09G19620,
OGLUM08G01970, OGLUM09G06760, OGLUM09G19080, OGLUM02G27680, OGLUM05G17990, OGLUM07G15700, OGLUM06G18040, OGLUM06G10260, OGLUM11G04050, OGLUM02G17260, OGLUM02G09460, OGLUM04G13000, OGLUM02G19180, OGLUM05G21680, OGLUM05G06640, EPlOGLuG00000001794, OGLUM05G06000, OGLUM01G07310, OGLUM09G10670, OGLUM07G03240, OGLUM11G11380, OGLUM09G08610, OGLUM11G20830, OGLUM04G12860, OGLUM08G01140,
OGLUM05G21900, OGLUM06G19060, OGLUM08G02210, OGLUM10G09630, OGLUM07G19500, OGLUM04G17350, OGLUM01G50020, OGLUM01G35980, OGLUM12G16070, OGLUM05G21970, OGLUM03G30720, OGLUM05G15040, OGLUM01G15870, OGLUM10G12870, OGLUM02G15990, OGLUM05G27830, OGLUM03G20600, OGLUM06G06640, OGLUM09G16020, OGLUM04G10880, OGLUM03G06900, OGLUM03G17410, OGLUM08G03330, OGLUM03G19070, OGLUM07G24340,
OGLUM03G12860, OGLUM08G13700, OGLUM08G17310, EPlOGLuG00000000423, OGLUM03G02990, OGLUM06G09010, OGLUM07G25270, OGLUM07G20100, OGLUM05G18760, OGLUM07G25590, OGLUM06G06880, OGLUM01G38480, OGLUM03G21980, OGLUM05G02240, OGLUM03G13380, OGLUM05G16970, OGLUM05G00690, OGLUM08G12340, OGLUM06G04360, OGLUM02G07180, OGLUM11G21140, OGLUM02G35590, OGLUM01G10880, OGLUM07G10900, OGLUM02G01580,
OGLUM02G38650, OGLUM09G13590, OGLUM08G11570, OGLUM04G13910, OGLUM01G47380, OGLUM08G25290, OGLUM08G04410, OGLUM05G04900, OGLUM06G26750, OGLUM01G38850, OGLUM07G08090, OGLUM10G02990, OGLUM02G12370, OGLUM07G20920, OGLUM06G05990, OGLUM01G02460, OGLUM03G33570, OGLUM02G35250, OGLUM03G18190, OGLUM06G26370, OGLUM04G00140, OGLUM06G28010, OGLUM11G16900, OGLUM04G29260, OGLUM07G14370,
OGLUM08G02730, OGLUM12G11410, OGLUM08G20570, OGLUM06G22460, OGLUM01G01440, OGLUM01G10380, OGLUM02G37290, OGLUM12G18240, OGLUM02G12530, OGLUM11G15520, OGLUM01G15780, OGLUM05G24760, OGLUM02G04380, OGLUM12G18870, OGLUM11G01430, OGLUM09G02280, OGLUM02G26570, OGLUM05G12180, OGLUM10G01460, OGLUM12G05240, OGLUM12G18360, OGLUM02G15950, OGLUM01G18820, OGLUM03G36540, OGLUM01G46910,
OGLUM07G26120, OGLUM01G43850, OGLUM01G40010, OGLUM04G29290, OGLUM04G07020, OGLUM03G04460, OGLUM02G38920, OGLUM04G03740, OGLUM08G19040, OGLUM02G35770, OGLUM11G00650, OGLUM11G06010, OGLUM01G10520, OGLUM05G16360, OGLUM07G23680, OGLUM03G23910, OGLUM03G01030, OGLUM10G01630, OGLUM10G11170, OGLUM02G12600, OGLUM01G37180, OGLUM07G10340, OGLUM11G02600, OGLUM01G40810, OGLUM10G12300,
OGLUM02G36590, OGLUM05G13710, OGLUM03G27650, OGLUM08G01820, OGLUM05G21430, OGLUM04G01370, OGLUM12G21930, OGLUM09G20910, OGLUM12G07840, OGLUM09G00240, OGLUM03G14000, OGLUM05G14680, OGLUM03G24890, OGLUM03G40700, OGLUM05G17060, OGLUM11G08820, OGLUM06G23260, OGLUM02G07590, OGLUM06G12190, OGLUM03G36040, OGLUM01G22330, OGLUM09G01700, OGLUM01G12550, OGLUM01G09260, OGLUM10G09450,
OGLUM03G07050, OGLUM03G37850, OGLUM02G29330, OGLUM02G24860, OGLUM05G05650, OGLUM08G02480, OGLUM08G21900, OGLUM11G01400, OGLUM06G01420, OGLUM11G17830, OGLUM09G19200, OGLUM05G13110, OGLUM12G09150, OGLUM09G01640, OGLUM01G08150, OGLUM01G25730, OGLUM06G23650, OGLUM12G08040, OGLUM12G15860, OGLUM12G08510, OGLUM09G10340, OGLUM03G11510, OGLUM07G11770, OGLUM02G26990, OGLUM01G21470,
OGLUM04G19090, OGLUM01G29850, OGLUM07G15970, OGLUM11G02800, OGLUM04G27800, OGLUM01G15570, OGLUM06G01590, OGLUM04G12640, OGLUM12G05130, OGLUM11G15920, OGLUM03G28400, OGLUM10G16780, OGLUM06G26230, OGLUM04G26460, OGLUM03G35550
